Photosynthesis > photophosphorylation > photosystem I > assembly and maintenance > assembly factor (YCF4)
Brassica napus, MapMan bin assignment (PLAZA 5.0)

Identifier: 1.1.4.3.4
Parent bin: Photosynthesis > photophosphorylation > photosystem I > assembly and maintenance

Genes assigned to this bin (3):
- C09p40230
- A06p23190
- C09p29600
